One subsystem of EMBL GEMs Mycoplasma anseris ATCC 49234, a genome-scale metabolic model of Mycoplasma anseris ATCC 49234: 3 reactions and 1 gene.
The model file names no subsystems; reactions are grouped by the subsystem or pathway that their identifiers have in BiGG, VMH, KEGG or MetaCyc, so a group may be only a fragment of its pathway.

reaction | equation | compartment | EC | gene rule | PMID
Carbamate kinase | ATP + CO2 + Ammonium ⇌ ADP + Carbamoyl phosphate + 2 H+ | cytosol | 2.7.2.2 | WP_033178579.1 | -
Glutamate dehydrogenase (NAD) | L-Glutamate + H2O + NAD+ ⇌ 2-Oxoglutarate + 2 H+ + NADH + Ammonia | cytosol | 1.4.1.3 | - | -
Nitrite Reductase (Menaquinole-8, periplasm) | 3 Menaquinol 8 [cytosol] + 2 H+ [periplasm] + Nitrite [periplasm] → 3 Menaquinone 8 [cytosol] + 2 H2O [periplasm] + Ammonium [periplasm] | several | - | - | -

Subsystem: Nitrogen metabolism